Protein lipoylation via exogenous pathway in Yersinia thracica

Class: Protein modification. Proteins placed by automatic annotation (unreviewed entries).

Sub-pathway: protein N(6)-(lipoyl)lysine from lipoate
Step 1 of 2: lipoate--protein ligase (EC 6.3.1.20). Genes: lplA (ERS008472_02933, A0A0T9Q8G8)
  L-lysyl-[lipoyl-carrier protein] + (R)-lipoate + ATP = N(6)-[(R)-lipoyl]-L-lysyl-[lipoyl-carrier protein] + AMP + diphosphate + H(+) [RHEA:49288]
